Pathway: Riboflavin metabolism - Corynebacterium felinum
KEGG pathway cfeu00740
Organism: Corynebacterium felinum (Prokaryotes > Bacteria > Actinomycetota > Corynebacterium)
Derived from the reference map by orthology, which does not show that the pathway is active here.
Class: Metabolism > Metabolism of cofactors and vitamins

Reactions:
* 6,7-Dimethyl-8-(D-ribityl)lumazine => Riboflavin. 2 6,7-Dimethyl-8-(D-ribityl)lumazine <=> Riboflavin + 5-Amino-6-(1-D-ribitylamino)uracil (R00066, EC 2.5.1.9). Catalysed by riboflavin synthase: ribE (CFELI_07380).
* Riboflavin => FMN. ATP + Riboflavin <=> ADP + FMN (R00549, EC 2.7.1.26). Catalysed by riboflavin kinase / FMN adenylyltransferase: ribF (CFELI_08360).
* FMN => FAD. ATP + FMN <=> Diphosphate + FAD (R00161, EC 2.7.7.2). Catalysed by riboflavin kinase / FMN adenylyltransferase: ribF.
* FMN => Reduced FMN. Reduced FMN + NADP+ <=> FMN + NADPH + H+ (R05706, EC 1.5.1.38). Catalysed by FMN reductase: CFELI_07585.
